One subsystem of AGORA2 Collinsella aerofaciens ERR1022416, a genome-scale metabolic model of Collinsella aerofaciens ERR1022416, version 2.01: 3 reactions and 8 genes.

reaction | equation | compartment | EC | gene rule | PMID
prephenate dehydrogenase | NAD+ + Prephenate → 3-(4-hydroxyphenyl)pyruvate + CO2 + NADH | cytosol | 1.3.1.12 | ERR1022416.contigs.RAST.CDS.1910 | -
Tyrosine Transaminase | 2-Oxoglutarate + L-tyrosine ⇌ 3-(4-hydroxyphenyl)pyruvate + L-glutamate | cytosol | 2.6.1.1, 2.6.1.5, 2.6.1.57, 2.6.1.9 | (ERR1022416.contigs.RAST.CDS.1261 or ERR1022416.contigs.RAST.CDS.1557 or ERR1022416.contigs.RAST.CDS.114 or ERR1022416.contigs.RAST.CDS.194 or ERR1022416.contigs.RAST.CDS.420 or ERR1022416.contigs.RAST.CDS.901) or ERR1022416.contigs.RAST.CDS.420 or (ERR1022416.contigs.RAST.CDS.382 and unknown gene) | -
PrephenateNADP+ oxidoreductase(decarboxylating) | NADP+ + Prephenate → 3-(4-hydroxyphenyl)pyruvate + CO2 + NADPH | cytosol | 1.3.1.13 | ERR1022416.contigs.RAST.CDS.1910 | -

Genes: ERR1022416.contigs.RAST.CDS.1910, ERR1022416.contigs.RAST.CDS.1261, ERR1022416.contigs.RAST.CDS.1557, ERR1022416.contigs.RAST.CDS.114, ERR1022416.contigs.RAST.CDS.194, ERR1022416.contigs.RAST.CDS.420, ERR1022416.contigs.RAST.CDS.901, ERR1022416.contigs.RAST.CDS.382

Subsystem: Tyrosine metabolism